Vesicle trafficking > target membrane tethering > COG (Conserved-Oligomeric Golgi) complex > COG6 component
Ostreococcus lucimarinus, MapMan bin assignment (Mercator4 X4, Ensembl Plants 39)

Identifier: 22.7.2.6
Parent bin: Vesicle trafficking > target membrane tethering > COG (Conserved-Oligomeric Golgi) complex

Genes assigned to this bin (1):
- OSTLU_37578 (predicted protein)
